# Peroxisome - Blastomyces gilchristii
KEGG pathway bgh04146
Organism: Blastomyces gilchristii (Eukaryotes > Fungi > Ascomycetes > Eurotiomycetes)
Genes are placed on KEGG's reference pathway by orthology. The organism may not use every step.
Class: Cellular Processes > Transport and catabolism

Peroxisomes are essential organelles that play a key role in redox signalling and lipid homeostasis. They contribute to many crucial metabolic processes such as fatty acid oxidation, biosynthesis of ether lipids and free radical detoxification. The biogenesis of peroxisomes starts with the early peroxins PEX3, PEX16 and PEX19 and proceeds via several steps. The import of membrane proteins into peroxisomes needs PEX19 for recognition, targeting and insertion via docking at PEX3. Matrix proteins in the cytosol are recognized by peroxisomal targeting signals (PTS) and transported to the docking complex at the peroxisomal membrane. Peroxisomes' deficiencies lead to severe and often fatal inherited peroxisomal disorders (PD). PDs are usually classified in two groups. The first group is disorders of peroxisome biogenesis which include Zellweger syndrome, and the second group is single peroxisomal enzyme deficiencies.

Interactions and regulation (reference wiring, genes placed by orthology)
  BDBG_08018 [PEX1] is linked to BDBG_00087 [PEX6] (relation type not given).
  BDBG_03064 [PEX7] is linked to BDBG_04202 [PEX5] (relation type not given).
  BDBG_04202 [PEX5] is linked to BDBG_06366 [PEX14] (relation type not given).
  BDBG_04205 [PEX13] is linked to BDBG_06366 [PEX14] (relation type not given).

Genes
  BDBG_06035: peroxisomal membrane protein pex16 [K13335]
  BDBG_03727: peroxin 3 [K13336]
  BDBG_03146: peroxisomal membrane protein receptor Pex19, variant [K13337]
  BDBG_08018: peroxin-1 [K13338; EC 3.6.4.-]
  BDBG_00087: peroxisomal biogenesis factor 6 [K13339; EC 3.6.4.-]
  BDBG_03064: peroxin 7 [K13341]
  BDBG_04202: peroxisomal targeting signal-1 receptor [K13342]
  BDBG_06366: peroxisomal membrane anchor protein [K13343]
  BDBG_04205: peroxisomal membrane protein [K13344]
  BDBG_02798: peroxisome assembly protein 12 [K13345]
  BDBG_08004: peroxisomal integral membrane protein [K13346; EC 2.3.2.27]
  BDBG_04627: peroxisomal biogenesis factor 2 [K06664; EC 2.3.2.27, 2.3.2.36]
  BDBG_08780: protein sym1 [K13348]
  BDBG_04273: peroxisomal membrane protein [K13350]
  BDBG_04368: peroxisomal biogenesis factor [K13352]
  BDBG_07852: peroxisomal membrane protein Pmp47 [K13354]
  BDBG_04203: 2-hydroxyphytanoyl-CoA lyase [K12261; EC 4.1.2.63]
  BDBG_01326: alpha-methylacyl-CoA racemase [K01796; EC 5.1.99.4]
  BDBG_05156: phytanoyl-CoA dioxygenase [K00477; EC 1.14.11.18]
  BDBG_00154: acyl-CoA oxidase [K00232; EC 1.3.3.6]
  BDBG_00464: acyl-Coenzyme A oxidase subunit 2 [K00232; EC 1.3.3.6]
  BDBG_02355: acyl-CoA oxidase [K00232; EC 1.3.3.6]
  BDBG_16110: uncharacterized protein [K00232; EC 1.3.3.6]
  BDBG_17636: sterol carrier protein 2 [K08764; EC 2.3.1.176]
  BDBG_00626: acetyl-CoA acyltransferase [K07513; EC 2.3.1.16]
  BDBG_03473: acetyl-CoA acyltransferase [K07513; EC 2.3.1.16]
  BDBG_07046: acetyl-CoA acyltransferase [K07513; EC 2.3.1.16]
  BDBG_04122: sporulation protein SPS19 [K13237; EC 1.3.1.124]
  BDBG_05192: enoyl-CoA hydratase/isomerase [K12663; EC 5.3.3.21]
  BDBG_03801: ATP-binding cassette, subfamily D (ALD), member 2 [K15628; EC 7.6.2.4]
  BDBG_09095: peroxisomal ABC transporter [K15628; EC 7.6.2.4]
  BDBG_06993: long-chain acyl-CoA synthetase [K01897; EC 6.2.1.3]
  BDBG_08795: long-chain acyl-CoA synthetase [K01897; EC 6.2.1.3]
  BDBG_09219: long-chain acyl-CoA synthetase [K01897; EC 6.2.1.3]
  BDBG_05266: enoyl-CoA hydratase [K13239; EC 5.3.3.8]
  BDBG_01407: NADH pyrophosphatase [K03426; EC 3.6.1.22]
  BDBG_03571: carnitine O-acetyltransferase [K00624; EC 2.3.1.7]
  BDBG_17278: carnitine O-acetyltransferase [K00624; EC 2.3.1.7]
  BDBG_01858: mevalonate kinase [K00869; EC 2.7.1.36]
  BDBG_02378: alanine-glyoxylate transaminase/(R)-3-amino-2-methylpropionate-pyruvate transaminase [K00830; EC 2.6.1.44, 2.6.1.45, 2.6.1.51]
  BDBG_01055: D-amino-acid oxidase [K00273; EC 1.4.3.3]
  BDBG_06928: FAD dependent oxidoreductase superfamily protein [K00273; EC 1.4.3.3]
  BDBG_02000: isocitrate dehydrogenase [NADP], mitochondrial [K00031; EC 1.1.1.42]
  BDBG_04958: sarcosine oxidase, variant 1 [K00306; EC 1.5.3.1, 1.5.3.7]
  BDBG_06356: fructosyl amino acid oxidasesarcosine oxidase [K00306; EC 1.5.3.1, 1.5.3.7]
  BDBG_05573: hydroxymethylglutaryl-CoA lyase [K01640; EC 4.1.3.4]
  BDBG_00911: FMN-dependent alpha-hydroxy acid dehydrogenase [K11517; EC 1.1.3.15]
  BDBG_05307: catalase A [K03781; EC 1.11.1.6]
  BDBG_07107: catalase [K03781; EC 1.11.1.6]
  BDBG_08680: catalase B, variant 1 [K03781; EC 1.11.1.6]
  BDBG_00342: peroxiredoxin (alkyl hydroperoxide reductase subunit C) [K11187; EC 1.11.1.24]
  BDBG_01238: superoxide dismutase [K04565; EC 1.15.1.1]
  BDBG_07234: Fe-Mn family superoxide dismutase [K04564; EC 1.15.1.1]
  BDBG_07376: Fe-Mn family superoxide dismutase [K04564; EC 1.15.1.1]
  BDBG_09342: superoxide dismutase [Mn], mitochondrial [K04564; EC 1.15.1.1]
  BDBG_04296: DSBA family oxidoreductase [K13299; EC 2.5.1.18]
  BDBG_03499: xanthine dehydrogenase [K00106; EC 1.17.1.4, 1.17.3.2]
  BDBG_09398: xanthine dehydrogenase HxA [K00106; EC 1.17.1.4, 1.17.3.2]
